MapMan bin: Protein biosynthesis > mRNA quality control > NMD Nonsense-Mediated Decay
Species: Gossypium hirsutum
Database: MapMan bin assignment (PLAZA 5.0)
Identifier: 17.3.2
Parent bin: Protein biosynthesis > mRNA quality control
Child terms with annotated genes: Protein biosynthesis > mRNA quality control > NMD Nonsense-Mediated Decay > eRF1-eRF3 aberrant mRNA detection complex (10); Protein biosynthesis > mRNA quality control > NMD Nonsense-Mediated Decay > SMG1C protein kinase complex (6); Protein biosynthesis > mRNA quality control > NMD Nonsense-Mediated Decay > effector protein (UPF1) (6); Protein biosynthesis > mRNA quality control > NMD Nonsense-Mediated Decay > co-effector protein (UPF2) (2); Protein biosynthesis > mRNA quality control > NMD Nonsense-Mediated Decay > co-effector protein (UPF3) (6); Protein biosynthesis > mRNA quality control > NMD Nonsense-Mediated Decay > effector protein (SMG7) (9)

Protein biosynthesis > mRNA quality control > NMD Nonsense-Mediated Decay > eRF1-eRF3 aberrant mRNA detection complex (10):
Gohir.A11G030881, Gohir.D07G182200, Gohir.A07G177000, Gohir.D03G093100, Gohir.D09G171300, Gohir.A11G004200, Gohir.A09G174400, Gohir.A03G066500, Gohir.D11G034200, Gohir.D11G003700

Protein biosynthesis > mRNA quality control > NMD Nonsense-Mediated Decay > SMG1C protein kinase complex (6):
- Gohir.A01G181800
- Gohir.A09G004900
- Gohir.A13G223800
- Gohir.D01G172900
- Gohir.D09G004200
- Gohir.D13G228600

Protein biosynthesis > mRNA quality control > NMD Nonsense-Mediated Decay > effector protein (UPF1) (6):
Gohir.A03G003000, Gohir.A08G160500, Gohir.A09G197800, Gohir.D03G169400, Gohir.D08G180800, Gohir.D09G192400

Protein biosynthesis > mRNA quality control > NMD Nonsense-Mediated Decay > co-effector protein (UPF2) (2):
- Gohir.A06G179002
- Gohir.D06G174100

Protein biosynthesis > mRNA quality control > NMD Nonsense-Mediated Decay > co-effector protein (UPF3) (6):
- Gohir.A03G215600
- Gohir.A06G188800
- Gohir.A12G044600
- Gohir.D02G237100
- Gohir.D06G197400
- Gohir.D12G043600

Protein biosynthesis > mRNA quality control > NMD Nonsense-Mediated Decay > effector protein (SMG7) (9):
Gohir.A05G070900 Gohir.A07G119450 Gohir.A07G119500 Gohir.A09G110450 Gohir.A13G218800 Gohir.D05G073800 Gohir.D07G123700 Gohir.D09G106800 Gohir.D13G222500
